Proline degradation in Corallococcus coralloides DSM 2259

Genome GCF_000255295.1 (Myxococcota); 2 of 2 orthologous groups present.

- AdhE, Succinate-semialdehyde dehydrogenase (COG1012; EC 1.2.1.16): COCOR_RS00485 (WP_014392956.1, 494 aa), COCOR_RS02630 (WP_014393372.1, 468 aa), COCOR_RS02705 (WP_014393387.1, 479 aa), COCOR_RS02710 (WP_014393388.1, 483 aa), COCOR_RS03010 (WP_014393448.1, 508 aa), COCOR_RS04370 (WP_014393722.1, 480 aa), COCOR_RS07035 (WP_014394258.1, 538 aa), COCOR_RS10800 (WP_014394998.1, 460 aa), COCOR_RS11355 (WP_043322867.1, 477 aa), COCOR_RS30590 (WP_014398909.1, 495 aa), COCOR_RS32060 (WP_014399203.1, 551 aa), COCOR_RS33980 (WP_014399590.1, 502 aa), COCOR_RS36635 (WP_014400120.1, 571 aa)
- PutA, Proline dehydrogenase (COG0506; EC 1.5.5.2): COCOR_RS39920 (WP_014400768.1, 312 aa)
